Oxidative phosphorylation - Ferrimonas lipolytica
KEGG pathway fes00190
Organism: Ferrimonas lipolytica (Prokaryotes > Bacteria > other Gammaproteobacteria > Ferrimonas)
Genes are placed on KEGG's reference pathway by orthology. The organism may not use every step.
Class: Metabolism > Energy metabolism

[Reactions]
  Succinate + Quinone => Fumarate + Hydroquinone. Quinone + Succinate <=> Hydroquinone + Fumarate (R02164, EC 1.3.5.1). Catalysed by succinate dehydrogenase flavoprotein subunit: HER31_17875; succinate dehydrogenase flavoprotein subunit: sdhA (HER31_03330); succinate dehydrogenase iron-sulfur subunit: HER31_03335; succinate dehydrogenase cytochrome b subunit: sdhC (HER31_03320); succinate dehydrogenase membrane anchor subunit: sdhD (HER31_03325); succinate dehydrogenase iron-sulfur subunit: HER31_17880; succinate dehydrogenase subunit C: HER31_17870.

[Other genes on the map]
  HER31_17995: NAD(P)/FAD-dependent oxidoreductase [K03885; EC 1.6.5.9]
  petA (HER31_13810): ubiquinol-cytochrome c reductase iron-sulfur subunit [K00411; EC 7.1.1.8]
  HER31_13805: cytochrome bc complex cytochrome b subunit [K00412]
  HER31_13800: cytochrome c1 [K00413]
  HER31_16690: protoheme IX farnesyltransferase [K02257; EC 2.5.1.141]
  HER31_16665: cytochrome c oxidase subunit 3 [K02276; EC 7.1.1.9]
  ctaD (HER31_16655): cytochrome c oxidase subunit I [K02274; EC 7.1.1.9]
  coxB (HER31_16650): cytochrome c oxidase subunit II [K02275; EC 7.1.1.9]
  HER31_16660: cytochrome c oxidase assembly protein [K02258]
  HER31_16685: heme A synthase [K02259; EC 1.17.99.9]
  ccoN (HER31_06705): cytochrome-c oxidase, cbb3-type subunit I [K00404; EC 7.1.1.9]
  ccoO (HER31_06710): cytochrome-c oxidase, cbb3-type subunit II [K00405]
  HER31_06715: cbb3-type cytochrome c oxidase subunit 3 [K00407]
  HER31_09565: cytochrome bd-I ubiquinol oxidase subunit CydA [K00425; EC 7.1.1.7]
  cydB (HER31_09560): cytochrome d ubiquinol oxidase subunit II [K00426; EC 7.1.1.7]
  cydX (HER31_09555): cytochrome bd-I oxidase subunit CydX [K00424; EC 7.1.1.7]
  atpA (HER31_15795): F0F1 ATP synthase subunit alpha [K02111; EC 7.1.2.2, 7.2.2.1]
  atpD (HER31_15805): F0F1 ATP synthase subunit beta [K02112; EC 7.1.2.2, 7.2.2.1]
  atpG (HER31_15800): F0F1 ATP synthase subunit gamma [K02115]
  atpH (HER31_15790): F0F1 ATP synthase subunit delta [K02113]
  atpC (HER31_15810): F0F1 ATP synthase subunit epsilon [K02114]
  atpB (HER31_15775): F0F1 ATP synthase subunit A [K02108]
  atpF (HER31_15785): F0F1 ATP synthase subunit B [K02109]
  atpE (HER31_15780): F0F1 ATP synthase subunit C [K02110]
  ppa (HER31_00025): inorganic diphosphatase [K01507; EC 3.6.1.1]
  HER31_06245: manganese-dependent inorganic pyrophosphatase [K15986; EC 3.6.1.1]
  ppk1 (HER31_09130): polyphosphate kinase 1 [K00937; EC 2.7.4.1]
  ppk2 (HER31_09085): polyphosphate kinase 2 [K22468; EC 2.7.4.34]

[Modules complete in this genome]
  Cytochrome bd ubiquinol oxidase (M00153)
  Succinate dehydrogenase, prokaryotes (M00149)
  Cytochrome bc1 complex respiratory unit (M00151)
  Cytochrome c oxidase, prokaryotes (M00155)
  F-type ATPase, prokaryotes and chloroplasts (M00157)
